Fatty acid degradation - Malurus melanocephalus (red-backed fairy wren)
KEGG pathway mmea00071
Organism: Malurus melanocephalus (red-backed fairy wren) (Eukaryotes > Animals > Birds > Passeriformes)
The steps and any description are KEGG's general ones. This genome's genes are matched to them by orthology.
Class: Metabolism > Lipid metabolism

[beta-Oxidation (module M00087, complete in this genome)]
Step 1: Palmitoyl-CoA => trans-Hexadec-2-enoyl-CoA. Palmitoyl-CoA + FAD <=> trans-Hexadec-2-enoyl-CoA + FADH2 (R01279, EC 1.3.3.6, 1.3.8.7, 1.3.8.8). Catalysed by acyl-CoA oxidase: ACOX1 (130581079), ACOX3 (130573090); acyl-CoA dehydrogenase: ACADM (130585082); long-chain-acyl-CoA dehydrogenase: ACADL (130588879).
Step 2: trans-Hexadec-2-enoyl-CoA <=> (S)-3-Hydroxyhexadecanoyl-CoA. (S)-3-Hydroxyhexadecanoyl-CoA <=> trans-Hexadec-2-enoyl-CoA + H2O (R04738, EC 4.2.1.17). Catalysed by enoyl-CoA hydratase: ECHS1 (130585745); enoyl-CoA hydratase / 3-hydroxyacyl-CoA dehydrogenase / 3,2-trans-enoyl-CoA isomerase: EHHADH (130581492); enoyl-CoA hydratase / long-chain 3-hydroxyacyl-CoA dehydrogenase: HADHA (130586203).
Step 3: (S)-3-Hydroxyhexadecanoyl-CoA <=> 3-Oxopalmitoyl-CoA. (S)-3-Hydroxyhexadecanoyl-CoA + NAD+ <=> 3-Oxopalmitoyl-CoA + NADH + H+ (R04737, EC 1.1.1.211, 1.1.1.35). Catalysed by 3-hydroxyacyl-CoA dehydrogenase: HADH (130581144); enoyl-CoA hydratase / 3-hydroxyacyl-CoA dehydrogenase / 3,2-trans-enoyl-CoA isomerase: EHHADH; enoyl-CoA hydratase / long-chain 3-hydroxyacyl-CoA dehydrogenase: HADHA.
Step 4: 3-Oxopalmitoyl-CoA <=> Tetradecanoyl-CoA + Acetyl-CoA. Tetradecanoyl-CoA + Acetyl-CoA <=> CoA + 3-Oxopalmitoyl-CoA (R03991, EC 2.3.1.16). Catalysed by acetyl-CoA acyltransferase 2: ACAA2 (130580744); acetyl-CoA acyltransferase: HADHB (130586204); acetyl-CoA acyltransferase 1: ACAA1 (130573172).
Step 5: Tetradecanoyl-CoA => trans-Tetradec-2-enoyl-CoA. Tetradecanoyl-CoA + FAD <=> trans-Tetradec-2-enoyl-CoA + FADH2 (R03990, EC 1.3.3.6, 1.3.8.7, 1.3.8.8). Catalysed by acyl-CoA oxidase: ACOX1, ACOX3; acyl-CoA dehydrogenase: ACADM; long-chain-acyl-CoA dehydrogenase: ACADL.
Step 6: trans-Tetradec-2-enoyl-CoA <=> (S)-3-Hydroxytetradecanoyl-CoA. (S)-3-Hydroxytetradecanoyl-CoA <=> trans-Tetradec-2-enoyl-CoA + H2O (R04740, EC 4.2.1.17). Catalysed by enoyl-CoA hydratase: ECHS1; enoyl-CoA hydratase / 3-hydroxyacyl-CoA dehydrogenase / 3,2-trans-enoyl-CoA isomerase: EHHADH; enoyl-CoA hydratase / long-chain 3-hydroxyacyl-CoA dehydrogenase: HADHA.
Step 7: (S)-3-Hydroxytetradecanoyl-CoA <=> 3-Oxotetradecanoyl-CoA. (S)-3-Hydroxytetradecanoyl-CoA + NAD+ <=> 3-Oxotetradecanoyl-CoA + NADH (R04739, EC 1.1.1.211, 1.1.1.35). Catalysed by 3-hydroxyacyl-CoA dehydrogenase: HADH; enoyl-CoA hydratase / 3-hydroxyacyl-CoA dehydrogenase / 3,2-trans-enoyl-CoA isomerase: EHHADH; enoyl-CoA hydratase / long-chain 3-hydroxyacyl-CoA dehydrogenase: HADHA.
Step 8: 3-Oxotetradecanoyl-CoA <=> Lauroyl-CoA + Acetyl-CoA. Lauroyl-CoA + Acetyl-CoA <=> CoA + 3-Oxotetradecanoyl-CoA (R03858, EC 2.3.1.16). Catalysed by acetyl-CoA acyltransferase 2: ACAA2; acetyl-CoA acyltransferase: HADHB; acetyl-CoA acyltransferase 1: ACAA1.
Step 9: Lauroyl-CoA => 2-trans-Dodecenoyl-CoA. Lauroyl-CoA + FAD <=> 2-trans-Dodecenoyl-CoA + FADH2 (R03857, EC 1.3.3.6, 1.3.8.7, 1.3.8.8). Catalysed by acyl-CoA oxidase: ACOX1, ACOX3; acyl-CoA dehydrogenase: ACADM; long-chain-acyl-CoA dehydrogenase: ACADL.
Step 10: 2-trans-Dodecenoyl-CoA <=> (S)-3-Hydroxydodecanoyl-CoA. (S)-3-Hydroxydodecanoyl-CoA <=> 2-trans-Dodecenoyl-CoA + H2O (R04170, EC 4.2.1.17). Catalysed by enoyl-CoA hydratase: ECHS1; enoyl-CoA hydratase / 3-hydroxyacyl-CoA dehydrogenase / 3,2-trans-enoyl-CoA isomerase: EHHADH; enoyl-CoA hydratase / long-chain 3-hydroxyacyl-CoA dehydrogenase: HADHA.
Step 11: (S)-3-Hydroxydodecanoyl-CoA <=> 3-Oxododecanoyl-CoA. (S)-3-Hydroxydodecanoyl-CoA + NAD+ <=> 3-Oxododecanoyl-CoA + NADH + H+ (R04741, EC 1.1.1.211, 1.1.1.35). Catalysed by 3-hydroxyacyl-CoA dehydrogenase: HADH; enoyl-CoA hydratase / 3-hydroxyacyl-CoA dehydrogenase / 3,2-trans-enoyl-CoA isomerase: EHHADH; enoyl-CoA hydratase / long-chain 3-hydroxyacyl-CoA dehydrogenase: HADHA.
Step 12: 3-Oxododecanoyl-CoA <=> Decanoyl-CoA + Acetyl-CoA. Decanoyl-CoA + Acetyl-CoA <=> CoA + 3-Oxododecanoyl-CoA (R04742, EC 2.3.1.16). Catalysed by acetyl-CoA acyltransferase 2: ACAA2; acetyl-CoA acyltransferase: HADHB; acetyl-CoA acyltransferase 1: ACAA1.
Step 13: Decanoyl-CoA => trans-Dec-2-enoyl-CoA. Decanoyl-CoA + FAD <=> trans-Dec-2-enoyl-CoA + FADH2 (R04754, EC 1.3.3.6, 1.3.8.7, 1.3.8.8). Catalysed by acyl-CoA oxidase: ACOX1, ACOX3; acyl-CoA dehydrogenase: ACADM; long-chain-acyl-CoA dehydrogenase: ACADL.
Step 14: trans-Dec-2-enoyl-CoA <=> (S)-Hydroxydecanoyl-CoA. (S)-Hydroxydecanoyl-CoA <=> trans-Dec-2-enoyl-CoA + H2O (R04744, EC 4.2.1.17). Catalysed by enoyl-CoA hydratase: ECHS1; enoyl-CoA hydratase / 3-hydroxyacyl-CoA dehydrogenase / 3,2-trans-enoyl-CoA isomerase: EHHADH; enoyl-CoA hydratase / long-chain 3-hydroxyacyl-CoA dehydrogenase: HADHA.
Step 15: (S)-Hydroxydecanoyl-CoA <=> 3-Oxodecanoyl-CoA. (S)-Hydroxydecanoyl-CoA + NAD+ <=> 3-Oxodecanoyl-CoA + NADH + H+ (R04743, EC 1.1.1.211, 1.1.1.35). Catalysed by 3-hydroxyacyl-CoA dehydrogenase: HADH; enoyl-CoA hydratase / 3-hydroxyacyl-CoA dehydrogenase / 3,2-trans-enoyl-CoA isomerase: EHHADH; enoyl-CoA hydratase / long-chain 3-hydroxyacyl-CoA dehydrogenase: HADHA.
Step 16: 3-Oxodecanoyl-CoA <=> Octanoyl-CoA + Acetyl-CoA. Octanoyl-CoA + Acetyl-CoA <=> CoA + 3-Oxodecanoyl-CoA (R03778, EC 2.3.1.16). Catalysed by acetyl-CoA acyltransferase 2: ACAA2; acetyl-CoA acyltransferase: HADHB; acetyl-CoA acyltransferase 1: ACAA1.
Step 17: Octanoyl-CoA => trans-Oct-2-enoyl-CoA. Octanoyl-CoA + FAD <=> trans-Oct-2-enoyl-CoA + FADH2 (R03777, EC 1.3.3.6, 1.3.8.7, 1.3.8.8). Catalysed by acyl-CoA oxidase: ACOX1, ACOX3; acyl-CoA dehydrogenase: ACADM; long-chain-acyl-CoA dehydrogenase: ACADL.
Step 18: trans-Oct-2-enoyl-CoA <=> (S)-3-Hydroxyoctanoyl-CoA. (S)-3-Hydroxyoctanoyl-CoA <=> trans-Oct-2-enoyl-CoA + H2O (R04746, EC 4.2.1.17). Catalysed by enoyl-CoA hydratase: ECHS1; enoyl-CoA hydratase / 3-hydroxyacyl-CoA dehydrogenase / 3,2-trans-enoyl-CoA isomerase: EHHADH; enoyl-CoA hydratase / long-chain 3-hydroxyacyl-CoA dehydrogenase: HADHA.
Step 19: (S)-3-Hydroxyoctanoyl-CoA <=> 3-Oxooctanoyl-CoA. (S)-3-Hydroxyoctanoyl-CoA + NAD+ <=> 3-Oxooctanoyl-CoA + NADH + H+ (R04745, EC 1.1.1.211, 1.1.1.35). Catalysed by 3-hydroxyacyl-CoA dehydrogenase: HADH; enoyl-CoA hydratase / 3-hydroxyacyl-CoA dehydrogenase / 3,2-trans-enoyl-CoA isomerase: EHHADH; enoyl-CoA hydratase / long-chain 3-hydroxyacyl-CoA dehydrogenase: HADHA.
Step 20: 3-Oxooctanoyl-CoA <=> Hexanoyl-CoA + Acetyl-CoA. Hexanoyl-CoA + Acetyl-CoA <=> CoA + 3-Oxooctanoyl-CoA (R04747, EC 2.3.1.16). Catalysed by acetyl-CoA acyltransferase 2: ACAA2; acetyl-CoA acyltransferase: HADHB; acetyl-CoA acyltransferase 1: ACAA1.
Step 21: Hexanoyl-CoA => trans-Hex-2-enoyl-CoA. Hexanoyl-CoA + FAD <=> trans-Hex-2-enoyl-CoA + FADH2 (R04751, EC 1.3.3.6, 1.3.8.1, 1.3.8.5, 1.3.8.7, 1.3.8.8). Catalysed by acyl-CoA oxidase: ACOX1, ACOX3; butyryl-CoA dehydrogenase: ACADS (130578013); acyl-CoA dehydrogenase: ACADM; long-chain-acyl-CoA dehydrogenase: ACADL; short-chain 2-methylacyl-CoA dehydrogenase: ACADSB (130583495).
Step 22: trans-Hex-2-enoyl-CoA <=> (S)-Hydroxyhexanoyl-CoA. (S)-Hydroxyhexanoyl-CoA <=> trans-Hex-2-enoyl-CoA + H2O (R04749, EC 4.2.1.17). Catalysed by enoyl-CoA hydratase: ECHS1; enoyl-CoA hydratase / 3-hydroxyacyl-CoA dehydrogenase / 3,2-trans-enoyl-CoA isomerase: EHHADH; enoyl-CoA hydratase / long-chain 3-hydroxyacyl-CoA dehydrogenase: HADHA.
Step 23: (S)-Hydroxyhexanoyl-CoA <=> 3-Oxohexanoyl-CoA. (S)-Hydroxyhexanoyl-CoA + NAD+ <=> 3-Oxohexanoyl-CoA + NADH + H+ (R04748, EC 1.1.1.211, 1.1.1.35). Catalysed by 3-hydroxyacyl-CoA dehydrogenase: HADH; enoyl-CoA hydratase / 3-hydroxyacyl-CoA dehydrogenase / 3,2-trans-enoyl-CoA isomerase: EHHADH; enoyl-CoA hydratase / long-chain 3-hydroxyacyl-CoA dehydrogenase: HADHA.
Step 24: 3-Oxohexanoyl-CoA <=> Butanoyl-CoA + Acetyl-CoA. Acetyl-CoA + Butanoyl-CoA <=> CoA + 3-Oxohexanoyl-CoA (R01177, EC 2.3.1.16, 2.3.1.9). Catalysed by acetyl-CoA C-acetyltransferase: ACAT1 (130577266), ACAT2 (130572616); acetyl-CoA acyltransferase 2: ACAA2; acetyl-CoA acyltransferase: HADHB; acetyl-CoA acyltransferase 1: ACAA1.
Step 25: Butanoyl-CoA => Crotonoyl-CoA. Butanoyl-CoA + FAD <=> FADH2 + Crotonoyl-CoA (R01175, EC 1.3.3.6, 1.3.8.1, 1.3.8.7). Catalysed by acyl-CoA oxidase: ACOX1, ACOX3; butyryl-CoA dehydrogenase: ACADS; acyl-CoA dehydrogenase: ACADM; short-chain 2-methylacyl-CoA dehydrogenase: ACADSB.
Step 26: Crotonoyl-CoA <=> (S)-3-Hydroxybutanoyl-CoA. (S)-3-Hydroxybutanoyl-CoA <=> Crotonoyl-CoA + H2O (R03026, EC 4.2.1.17). Catalysed by enoyl-CoA hydratase: ECHS1; enoyl-CoA hydratase / 3-hydroxyacyl-CoA dehydrogenase / 3,2-trans-enoyl-CoA isomerase: EHHADH; enoyl-CoA hydratase / long-chain 3-hydroxyacyl-CoA dehydrogenase: HADHA.
Step 27: (S)-3-Hydroxybutanoyl-CoA <=> Acetoacetyl-CoA. (S)-3-Hydroxybutanoyl-CoA + NAD+ <=> Acetoacetyl-CoA + NADH + H+ (R01975, EC 1.1.1.35). Catalysed by 3-hydroxyacyl-CoA dehydrogenase: HADH; enoyl-CoA hydratase / 3-hydroxyacyl-CoA dehydrogenase / 3,2-trans-enoyl-CoA isomerase: EHHADH.
Step 28: Acetoacetyl-CoA <=> Acetyl-CoA. 2 Acetyl-CoA <=> CoA + Acetoacetyl-CoA (R00238, EC 2.3.1.16, 2.3.1.9). Catalysed by acetyl-CoA C-acetyltransferase: ACAT1, ACAT2; acetyl-CoA acyltransferase 2: ACAA2; acetyl-CoA acyltransferase: HADHB; acetyl-CoA acyltransferase 1: ACAA1.

[Further reactions]
  Hexadecanoic acid <=> Palmitoyl-CoA. ATP + Hexadecanoic acid + CoA <=> AMP + Palmitoyl-CoA + Diphosphate (R01280, EC 6.2.1.3). Catalysed by long-chain-fatty-acid---CoA ligase: ACSL3 (130585397), ACSL1 (130575945), ACSL5 (130582098), ACSL6 (130583962), ACSL4 (130578944); long-chain-fatty-acid---CoA ligase: ACSBG1 (130575041), ACSBG2 (130585352).
  L-Palmitoylcarnitine => Palmitoyl-CoA. Palmitoyl-CoA + L-Carnitine <=> CoA + L-Palmitoylcarnitine (R01923, EC 2.3.1.21). Catalysed by carnitine O-palmitoyltransferase 1, liver isoform: CPT1A (130576660); carnitine O-palmitoyltransferase 2: CPT2 (130574052).
  Glutaryl-CoA => Crotonoyl-CoA. Glutaryl-CoA + FAD <=> FADH2 + Crotonoyl-CoA + CO2 (R02487, EC 1.3.8.6). Catalysed by glutaryl-CoA dehydrogenase: GCDH (130588363).
  cis,cis-3,6-Dodecadienoyl-CoA <=> trans,cis-Lauro-2,6-dienoyl-CoA (R04756, EC 5.3.3.8). Catalysed by enoyl-CoA hydratase / 3-hydroxyacyl-CoA dehydrogenase / 3,2-trans-enoyl-CoA isomerase: EHHADH; Delta3-Delta2-enoyl-CoA isomerase: ECI1 (130577204); Delta3-Delta2-enoyl-CoA isomerase: ECI2 (130575327).
  Primary alcohol <=> Aldehyde. Primary alcohol + NAD+ <=> Aldehyde + NADH + H+ (R00623, EC 1.1.1.1). Catalysed by S-(hydroxymethyl)glutathione dehydrogenase / alcohol dehydrogenase: 130573834; alcohol dehydrogenase 1/7: 130585695, 130587997, 130573835.
  Aldehyde <=> Fatty acid. Aldehyde + NAD+ + H2O <=> Fatty acid + NADH + H+ (R00631, EC 1.2.1.3). Catalysed by aldehyde dehydrogenase (NAD+): ALDH2 (130580492), ALDH16A1 (130586916), ALDH3A2 (130576933); aldehyde dehydrogenase family 9 member A1: ALDH9A1 (130583591); aldehyde dehydrogenase family 7 member A1: ALDH7A1 (130574509).
  Fatty acid => omega-Hydroxy fatty acid. Fatty acid + Oxygen + [Reduced NADPH---hemoprotein reductase] <=> omega-Hydroxy fatty acid + [Oxidized NADPH---hemoprotein reductase] + H2O (R01348, EC 1.14.14.80). Catalysed by long-chain fatty acid omega-monooxygenase: 130581141.

[Modules complete in this genome]
  beta-Oxidation, acyl-CoA synthesis (M00086)
  beta-Oxidation (M00087)
